Protein neddylation in Platysternon megacephalum

Class: Protein modification. Proteins placed by automatic annotation (unreviewed entries).

Other members. Genes: DR999_PMT05201 (A0A4D9ETR9), DR999_PMT01687 (A0A4D9F5I2)
